EMBL GEMs Methyloglobulus morosus KoM1: Vitamins and Cofactor Biosynthesis
Organism: Methyloglobulus morosus KoM1
4 reactions and 2 genes.
The model file names no subsystems; reactions are grouped by the subsystem or pathway that their identifiers have in BiGG, VMH, KEGG or MetaCyc, so a group may be only a fragment of its pathway.

- 4-Amino-5-hydroxymethyl-2-methylpyrimidine + CTP => 4-Amino-2-methyl-5-phosphomethylpyrimidine + CDP + H+ in the cytosol. Hydroxymethylpyrimidine kinase (CTP), encoded by WP_023496480.1.
- 4-Amino-5-hydroxymethyl-2-methylpyrimidine + UTP => 4-Amino-2-methyl-5-phosphomethylpyrimidine + H+ + UDP in the cytosol. Hydroxymethylpyrimidine kinase (UTP), encoded by WP_023496480.1.
- 4-Amino-5-hydroxymethyl-2-methylpyrimidine + GTP => 4-Amino-2-methyl-5-phosphomethylpyrimidine + GDP + H+ in the cytosol. Hydroxymethylpyrimidine kinase (GTP), encoded by WP_023496480.1.
- D-4'-Phosphopantothenate + CTP + L-Cysteine => N-((R)-4-Phosphopantothenoyl)-L-cysteine + CDP + H+ + Phosphate in the cytosol. Phosphopantothenate-cysteine ligase (EC 6.3.2.5), encoded by WP_082458396.1.

Genes: WP_023496480.1, WP_082458396.1